Apoptosis
Bos taurus pathway, WikiPathways WP254
This pathway was inferred from Homo sapiens pathway WP254.gpml (WP254_r140926) with a 95.0% conversion rate.
Classified as: regulatory pathway; cell death pathway; apoptotic cell death pathway

Apoptosis is a distinct form of cell death that is functionally and morphologically different from necrosis. Nuclear chromatin condensation, cytoplasmic shrinking, dilated endoplasmic reticulum, and membrane blebbing characterize apoptosis in general. Mitochondria remain morphologically unchanged. In 1972 Kerr et al introduced the concept of apoptosis as a distinct form of "cell-death", and the mechanisms of various apoptotic pathways are still being revealed today.  

Proteins on this pathway have targeted assays available via the CPTAC Assay Portal.

Steps of the pathway:
- FASLG leads to FAS
- FAS leads to CASP8
- CASP8 leads to BID
- CASP8 leads to CASP3
- CASP8 leads to CASP7
- CASP8 leads to CASP2
- BID leads to (DIABLO, CYCS)
- CFLAR inhibits (RIPK1, TRADD, FADD)
- (RIPK1, TRADD, FADD) leads to CASP10
- (RIPK1, TRADD, FADD) leads to CASP8
- CASP10 leads to CASP6 (dashed line)
- LTA leads to TNFRSF21:TNFRSF1B:TNFRSF25:TRADD:TNFRSF10B (LOC510798):TNFRSF1A complex
- TNFRSF21:TNFRSF1B:TNFRSF25:TRADD:TNFRSF10B (LOC510798):TNFRSF1A complex leads to (RIPK1, TRADD, FADD) (stimulated by (TNFRSF1A, CRADD))
- TNFRSF21:TNFRSF1B:TNFRSF25:TRADD:TNFRSF10B (LOC510798):TNFRSF1A complex leads to (TRAF3, TRAF1, TRAF2)
- TNFRSF21:TNFRSF1B:TNFRSF25:TRADD:TNFRSF10B (LOC510798):TNFRSF1A complex leads to RIPK1
- (TRAF3, TRAF1, TRAF2) leads to MAP3K1
- MAP3K1 leads to MAP2K4
- MAP2K4 leads to MAPK10
- MAPK10 leads to JUN
- RIPK1 leads to (RELA, NFKB1)
- (RELA, NFKB1) leads to Apoptosis
- (RELA, NFKB1) inhibits Apoptosis
- TNFSF10 leads to TNFRSF21:TNFRSF1B:TNFRSF25:TRADD:TNFRSF10B (LOC510798):TNFRSF1A complex
- TNF leads to TNFRSF21:TNFRSF1B:TNFRSF25:TRADD:TNFRSF10B (LOC510798):TNFRSF1A complex
- GZMB leads to CASP3 (stimulated by PRF1)
- CASP4 leads to CASP3
- SCAF11 leads to CASP1 (dashed line)
- SCAF11 leads to CASP3
- CASP1 leads to CASP3
- IGF1R leads to PIK3R1
- PIK3R1 leads to AKT1
- AKT1 leads to BAD
- BAK1 inhibits (BCL2L2, BCL2, BCL2L1, MCL1)
- (BCL2L2, BCL2, BCL2L1, MCL1) inhibits (DIABLO, CYCS)
- BCL2L11 leads to (DIABLO, CYCS)
- MIR29A inhibits PIK3R1 (PMID 19079265)
- (BIRC2, BIRC3) -- (TRAF3, TRAF1, TRAF2)
- (BIRC2, BIRC3) -- Casp
- BNIP3L leads to (DIABLO, CYCS)
- BAD leads to (DIABLO, CYCS)
- HRK leads to (DIABLO, CYCS)
- (CHUK, IKBKB, IKBKG) leads to (NFKB1, RELA, NFKBIB, NFKBIE, NFKBIA)
- (NFKB1, RELA, NFKBIB, NFKBIE, NFKBIA) leads to Degradation (NFKBIA, NFKBIB, NFKBIE)
- (NFKB1, RELA, NFKBIB, NFKBIE, NFKBIA) leads to (RELA, NFKB1)
- Degradation (NFKBIA, NFKBIB, NFKBIE) -- p
- DIABLO inhibits (BIRC5, XIAP)
- (BIRC5, XIAP) inhibits CASP7
- (BIRC5, XIAP) inhibits CASP9
- CASP9 leads to CASP3
- CASP9 leads to CASP2
- (bta-mir-29b-1, bta-mir-29b-2) inhibits MCL1 (PMID 17404574)
- CYCS leads to APAF1
- APAF1 leads to CASP9
- HELLS inhibits Apoptosis
- MYC leads to BAX
- MYC leads to TP53
- MYC leads to CDKN2A
- BAX leads to (DIABLO, CYCS)
- TP53 leads to BAX
- TP53 leads to (PMAIP1, BBC3, BOK)
- (PMAIP1, BBC3, BOK) leads to Mitochondrion
- CDKN2A inhibits MDM2
- MDM2 inhibits TP53 (PMID 17914240)
- DFFA inhibits DFFB
- DFFB leads to DNA fragmentation

Also drawn, without a connecting line: (IGF2, IGF1); Interferon regulatory factors (IRF1, IRF2, IRF6, IRF5, IRF3, IRF7, IRF4)

Gene products (86): bta-mir-29b-1, MIR29A, PMAIP1, CASP9, MDM2, BAK1, TRAF3, IRF1, NFKB1, FAS, BIRC2, DIABLO, AKT1, GZMB, TNFRSF21, BAD, NFKBIA, CASP1, RIPK1, IRF2, NFKBIB, LTA, CASP4, IRF6, CASP3, PRF1, TNFRSF1A, IGF1R, RELA, CHUK, BAX, APAF1, TNFRSF1B, BIRC3, BID, TNFRSF25, MAPK10, TRAF1, IKBKB, IRF5, DFFA, CYCS, BBC3, IRF3, CASP2, HRK, TP73, SCAF11, CASP7, MYC, TNF, IGF2, CRADD, IKBKG, BOK, TRAF2, CFLAR, BCL2L2, PIK3R1, TRADD, BIRC5, IGF1, LOC510798, JUN, BNIP3L, DFFB, BCL2, IRF7, BCL2L1, IRF4, NFKBIE, TP53, MAP2K4, CDKN2A, CASP8, XIAP, FASLG, TNFSF10, HELLS, FADD, MCL1, CASP6, BCL2L11, MAP3K1, TP63, bta-mir-29b-2

Diagram labels: Fas ligand; IGF1R signaling pathway; Legend; Activator of cell death; Inhibitor of cell death
Literature for components:
- TP53: PMID 10618704
References:
- Park SY et al. (2009) miR-29 miRNAs activate p53 by targeting p85 alpha and CDC42. Nat Struct Mol Biol. PMID 19079265
- Lakin ND et al. (1999) Regulation of p53 in response to DNA damage. Oncogene. PMID 10618704
- Mott JL et al. (2007) mir-29 regulates Mcl-1 protein expression and apoptosis. Oncogene. PMID 17404574
- Bose I et al. (2007) The p53-MDM2 network: from oscillations to apoptosis. J Biosci. PMID 17914240